Pathway: Naphthalene degradation - Rugosibacter aromaticivorans
KEGG pathway rbu00626
Organism: Rugosibacter aromaticivorans (Prokaryotes > Bacteria > Betaproteobacteria > Rugosibacter)
Projected from a reference pathway through KEGG orthologs, so not all of it need apply to this organism.
Class: Metabolism > Xenobiotics biodegradation and metabolism

## Reactions
  Naphthalene => cis-1,2-Dihydronaphthalene-1,2-diol. Naphthalene + Oxygen + NADH + H+ <=> cis-1,2-Dihydronaphthalene-1,2-diol + NAD+ (R02968, EC 1.14.12.12). Catalysed by naphthalene 1,2-dioxygenase subunit alpha: PG1C_04275, PG1C_06465.
  2-Hydroxychromene-2-carboxylate => trans-o-Hydroxybenzylidenepyruvate. trans-o-Hydroxybenzylidenepyruvate <=> 2-Hydroxychromene-2-carboxylate (R05137, EC 5.99.1.4). Catalysed by 2-hydroxychromene-2-carboxylate isomerase: PG1C_04270.
  trans-o-Hydroxybenzylidenepyruvate => Salicylaldehyde. Salicylaldehyde + Pyruvate <=> trans-o-Hydroxybenzylidenepyruvate + H2O (R05136, EC 4.1.2.45). Catalysed by trans-o-hydroxybenzylidenepyruvate hydratase-aldolase: PG1C_04265, PG1C_08125.
  1-Methylnaphthalene => cis-1,2-Dihydroxy-1,2-dihydro-8-methylnaphthalene. 1-Methylnaphthalene + Oxygen + NADH + H+ <=> cis-1,2-Dihydroxy-1,2-dihydro-8-methylnaphthalene + NAD+ (R06909, EC 1.14.12.12). Catalysed by naphthalene 1,2-dioxygenase subunit alpha: PG1C_04275, PG1C_06465.
  1-Hydroxymethylnaphthalene => 1-Naphthaldehyde. 1-Hydroxymethylnaphthalene + NAD+ <=> 1-Naphthaldehyde + NADH + H+ (R06917, EC 1.1.1.1). Catalysed by S-(hydroxymethyl)glutathione dehydrogenase / alcohol dehydrogenase: PG1C_07480.
  (2-Naphthyl)methanol => 2-Naphthaldehyde. (2-Naphthyl)methanol + NAD+ <=> 2-Naphthaldehyde + NADH + H+ (R06927, EC 1.1.1.1). Catalysed by S-(hydroxymethyl)glutathione dehydrogenase / alcohol dehydrogenase: PG1C_07480.
  (2-Naphthyl)methanol => cis-1,2-Dihydroxy-1,2-dihydro-7-hydroxymethylnaphthalene. (2-Naphthyl)methanol + Oxygen + NADH + H+ <=> cis-1,2-Dihydroxy-1,2-dihydro-7-hydroxymethylnaphthalene + NAD+ (R06930, EC 1.14.12.12). Catalysed by naphthalene 1,2-dioxygenase subunit alpha: PG1C_04275, PG1C_06465.
  2-Methylnaphthalene => cis-1,2-Dihydroxy-1,2-dihydro-7-methylnaphthalene. 2-Methylnaphthalene + Oxygen + NADH + H+ <=> cis-1,2-Dihydroxy-1,2-dihydro-7-methylnaphthalene + NAD+ (R06937, EC 1.14.12.12). Catalysed by naphthalene 1,2-dioxygenase subunit alpha: PG1C_04275, PG1C_06465.
